Clusters of the STRING functional association network
Organism: Malus domestica
Each line gives the genes, then the name.

DVH24_037605, DVH24_020269, DVH24_014233, DVH24_001271, DVH24_030402 -> Multidrug and toxic compound extrusion family, eukaryotic
DVH24_007355, DVH24_030820, DVH24_007306, DVH24_037486, DVH24_007368, DVH24_015752, DVH24_007301, DVH24_013253, DVH24_007597, DVH24_013337, DVH24_015753, DVH24_025202, DVH24_016736, DVH24_029495, DVH24_029545, DVH24_019236, DVH24_019743, DVH24_042710, DVH24_023485, DVH24_040509, DVH24_041144, DVH24_034877, DVH24_041578, DVH24_036223, DVH24_004997, DVH24_036593, DVH24_032862, DVH24_032912, DVH24_005634, DVH24_005526, DVH24_032888, DVH24_041845, DVH24_017303, DVH24_032905, DVH24_017304, DVH24_031537, DVH24_035391, DVH24_023953, DVH24_033599, DVH24_024384, DVH24_014287, DVH24_009157, LSM5-2, DVH24_009664, DVH24_011446, DVH24_014850, DVH24_001318, DVH24_003830, DVH24_014831, DVH24_038265, DVH24_038888, DVH24_038887, DVH24_039117, DVH24_014596, DVH24_018234, DVH24_022905, DVH24_023275, DVH24_018974, DVH24_018973 -> mRNA decay by 5 to 3 exoribonuclease, and NUDIX domain
DVH24_016752, DVH24_002325, DVH24_035025, DVH24_035024, DVH24_042232, DVH24_007960, DVH24_024686 -> MatE
DVH24_030820, DVH24_007306, DVH24_037486, DVH24_007301, DVH24_013253, DVH24_007597, DVH24_025202, DVH24_016736, DVH24_029495, DVH24_029545, DVH24_019236, DVH24_019743, DVH24_042710, DVH24_023485, DVH24_041144, DVH24_034877, DVH24_041578, DVH24_036223, DVH24_004997, DVH24_036593, DVH24_032862, DVH24_032912, DVH24_005634, DVH24_005526, DVH24_032888, DVH24_041845, DVH24_017303, DVH24_032905, DVH24_017304, DVH24_031537, DVH24_035391, DVH24_023953, DVH24_033599, DVH24_014287, DVH24_009157, LSM5-2, DVH24_011446, DVH24_001318, DVH24_014831, DVH24_038265, DVH24_039117, DVH24_014596, DVH24_018234, DVH24_023275, DVH24_018974, DVH24_018973 -> mRNA decay by 5 to 3 exoribonuclease, and Diphosphoinositol polyphosphate phosphohydrolase-like, NUDIX domain
DVH24_029360, DVH24_019089, DVH24_017696, DVH24_017695, DVH24_018034 -> Nodulin-like, and Multidrug and toxic compound extrusion family, eukaryotic
DVH24_015507, DVH24_002323, DVH24_041617, DVH24_024688, DVH24_024685, DVH24_011714, DVH24_022596 -> Mixed, incl. Lipase-like, and ATP-binding cassette transporter, PDR-like subfamily G, domain 1
DVH24_025477, DVH24_025485, DVH24_016630, DVH24_004532, DVH24_040389, DVH24_040362, DVH24_041366, DVH24_041376, DVH24_036259, DVH24_004539, DVH24_041368, DVH24_004985, DVH24_036325, DVH24_003679, DVH24_026884, DVH24_013218, DVH24_016988, DVH24_034667, DVH24_042453, DVH24_037586, DVH24_042454, DVH24_014015, DVH24_042600, DVH24_016145, DVH24_033420, DVH24_024920, DVH24_011715, DVH24_037837, DVH24_021384, DVH24_037850, DVH24_003902, DVH24_001598, DVH24_014912, DVH24_003123, DVH24_006672, DVH24_009875 -> Multi antimicrobial extrusion protein, and Response to aluminum ion
DVH24_025485, DVH24_040362, DVH24_041376, DVH24_036259, DVH24_004539, DVH24_036325, DVH24_013218, DVH24_034667, DVH24_042453, DVH24_037586, DVH24_042454, DVH24_016145, DVH24_024920, DVH24_037837, DVH24_021384, DVH24_037850, DVH24_003902, DVH24_001598, DVH24_014912, DVH24_006672 -> Mixed, incl. Multi antimicrobial extrusion protein DinF-like, and UPF0014 family
DVH24_025485, DVH24_041376, DVH24_036259, DVH24_036325, DVH24_034667, DVH24_042453, DVH24_042454, DVH24_016145, DVH24_037837, DVH24_021384, DVH24_014912 -> Multi antimicrobial extrusion protein DinF-like, and Multidrug and toxic compound extrusion family, eukaryotic
DVH24_025485, DVH24_036259, DVH24_036325, DVH24_037837, DVH24_021384 -> Multi antimicrobial extrusion protein DinF-like, and MatE
DVH24_030820, DVH24_007306, DVH24_037486, DVH24_007301, DVH24_013253, DVH24_007597, DVH24_025202, DVH24_016736, DVH24_029495, DVH24_029545, DVH24_019236, DVH24_019743, DVH24_023485, DVH24_041144, DVH24_034877, DVH24_036223, DVH24_004997, DVH24_036593, DVH24_032862, DVH24_032912, DVH24_005634, DVH24_032888, DVH24_041845, DVH24_017303, DVH24_032905, DVH24_017304, DVH24_031537, DVH24_035391, DVH24_023953, DVH24_033599, DVH24_014287, DVH24_009157, LSM5-2, DVH24_001318, DVH24_038265, DVH24_039117, DVH24_014596, DVH24_018234, DVH24_023275, DVH24_018974, DVH24_018973 -> mRNA decay by 5 to 3 exoribonuclease, and Diphosphoinositol polyphosphate phosphohydrolase-like, NUDIX domain
DVH24_040362, DVH24_004539, DVH24_037586, DVH24_037850, DVH24_001598, DVH24_006672 -> UPF0014 family, and Protein SENSITIVE TO PROTON RHIZOTOXICITY 1/2
DVH24_025477, DVH24_016630, DVH24_004532, DVH24_040389, DVH24_041366, DVH24_041368, DVH24_016988, DVH24_042600, DVH24_033420, DVH24_011715, DVH24_003123, DVH24_009875 -> Multidrug and toxic compound extrusion family, eukaryotic, and ABC transporters in lipid homeostasis
DVH24_040389, DVH24_016988, DVH24_042600, DVH24_011715, DVH24_003123, DVH24_009875 -> Multidrug and toxic compound extrusion family, eukaryotic
DVH24_025477, DVH24_016630, DVH24_041366, DVH24_041368, DVH24_033420 -> Mixed, incl. Regulation of plant organ formation
DVH24_030820, DVH24_007306, DVH24_037486, DVH24_007301, DVH24_013253, DVH24_025202, DVH24_016736, DVH24_029495, DVH24_029545, DVH24_019236, DVH24_019743, DVH24_023485, DVH24_041144, DVH24_034877, DVH24_004997, DVH24_036593, DVH24_032862, DVH24_032912, DVH24_005634, DVH24_032888, DVH24_041845, DVH24_032905, DVH24_031537, DVH24_023953, DVH24_033599, DVH24_014287, DVH24_009157, LSM5-2, DVH24_001318, DVH24_038265, DVH24_039117, DVH24_014596, DVH24_018234, DVH24_023275, DVH24_018974, DVH24_018973 -> mRNA decay by 5 to 3 exoribonuclease, and Diphosphoinositol polyphosphate phosphohydrolase-like, NUDIX domain
DVH24_016749, DVH24_028884, DVH24_023683, DVH24_003680, DVH24_002453, DVH24_042233, DVH24_011385, DVH24_026797, DVH24_004005, DVH24_022519 -> Mixed, incl. Xenobiotic export from cell, and 3-5 DNA helicase activity
DVH24_028884, DVH24_023683, DVH24_002453, DVH24_011385, DVH24_004005 -> Mixed, incl. 3-5 DNA helicase activity, and Solute:proton antiporter activity
DVH24_015548, DVH24_029562, DVH24_032201, DVH24_016146, DVH24_014120, DVH24_024599, DVH24_008679, DVH24_009680, DVH24_006673, DVH24_022716 -> Mixed, incl. Ferric-chelate reductase (NADH) activity, and Putative S-adenosyl-L-methionine-dependent methyltransferase
DVH24_032201, DVH24_024599, DVH24_008679, DVH24_009680, DVH24_022716 -> Ferric-chelate reductase (NADH) activity, and Plant invertase/pectin methylesterase inhibitor
DVH24_007306, DVH24_037486, DVH24_007301, DVH24_013253, DVH24_016736, DVH24_029495, DVH24_029545, DVH24_019236, DVH24_019743, DVH24_034877, DVH24_004997, DVH24_036593, DVH24_032862, DVH24_032912, DVH24_005634, DVH24_032888, DVH24_041845, DVH24_032905, DVH24_023953, DVH24_033599, DVH24_014287, DVH24_009157, LSM5-2, DVH24_001318, DVH24_038265, DVH24_039117, DVH24_014596, DVH24_018234, DVH24_023275, DVH24_018974, DVH24_018973 -> mRNA decay by 5 to 3 exoribonuclease, and D-aminoacyl-tRNA deacylase
DVH24_031083, DVH24_007522, DVH24_013392, DVH24_037368, DVH24_007221, DVH24_007681, DVH24_012094, DVH24_016790, DVH24_016326, DVH24_029236, DVH24_039751, DVH24_001731, DVH24_041416, DVH24_040661, DVH24_036270, DVH24_036607, DVH24_005211, DVH24_034888, DVH24_036265, DVH24_003320, DVH24_027308, DVH24_041967, DVH24_028784, DVH24_000357, DVH24_031647, DVH24_031735, DVH24_035152, DVH24_020823, DVH24_033145, DVH24_033144, DVH24_042564, DVH24_008550, DVH24_008630, DVH24_008640, DVH24_024717, DVH24_010591, DVH24_007748, DVH24_037955, DVH24_001503, DVH24_002607, DVH24_025725, DVH24_005310, DVH24_022832, GATA4 -> Mixed, incl. Lysine-acetylated histone binding, and Starch grain
DVH24_031083, DVH24_013392, DVH24_007681, DVH24_012094, DVH24_016790, DVH24_016326, DVH24_029236, DVH24_001731, DVH24_041416, DVH24_036270, DVH24_005211, DVH24_034888, DVH24_036265, DVH24_003320, DVH24_027308, DVH24_041967, DVH24_028784, DVH24_000357, DVH24_031735, DVH24_035152, DVH24_020823, DVH24_033145, DVH24_033144, DVH24_042564, DVH24_008640, DVH24_010591, DVH24_007748, DVH24_037955, DVH24_001503, DVH24_005310, DVH24_022832, GATA4 -> Lysine-acetylated histone binding, and Starch grain
DVH24_031083, DVH24_016790, DVH24_016326, DVH24_029236, DVH24_034888, DVH24_003320, DVH24_041967, DVH24_000357, DVH24_031735, DVH24_035152, DVH24_020823, DVH24_042564, DVH24_008640, DVH24_007748, DVH24_037955, DVH24_005310, GATA4 -> Lysine-acetylated histone binding, and Phagocytosis
DVH24_031083, DVH24_016790, DVH24_016326, DVH24_003320, DVH24_041967, DVH24_000357, DVH24_031735, DVH24_042564, DVH24_007748, DVH24_037955, DVH24_005310 -> Lysine-acetylated histone binding
DVH24_007306, DVH24_007301, DVH24_029495, DVH24_029545, DVH24_019236, DVH24_019743, DVH24_034877, DVH24_036593, DVH24_032862, DVH24_032912, DVH24_005634, DVH24_032888, DVH24_041845, DVH24_032905, DVH24_023953, DVH24_014287, LSM5-2, DVH24_038265, DVH24_039117, DVH24_014596, DVH24_018234, DVH24_023275, DVH24_018974, DVH24_018973 -> mRNA decay by 5 to 3 exoribonuclease
DVH24_031083, DVH24_016790, DVH24_000357, DVH24_031735, DVH24_042564, DVH24_037955 -> Phagocytosis, and Bromodomain, conserved site
DVH24_029236, DVH24_034888, DVH24_020823, DVH24_008640, GATA4 -> Mixed, incl. CULT domain, and RecQ mediated genome instability protein 1-like, N-terminal helical domain
DVH24_007681, DVH24_012094, DVH24_001731, DVH24_041416, DVH24_036270, DVH24_005211, DVH24_036265, DVH24_027308, DVH24_001503, DVH24_022832 -> Starch grain, and Zinc-finger CCCH domain
DVH24_007681, DVH24_041416, DVH24_036270, DVH24_005211, DVH24_022832 -> Mixed, incl. Zinc-finger CCCH domain, and Histone H4-R3 methylation
DVH24_007306, DVH24_007301, DVH24_029495, DVH24_029545, DVH24_019236, DVH24_034877, DVH24_005634, DVH24_032888, DVH24_041845, DVH24_023953, DVH24_014287, LSM5-2, DVH24_038265, DVH24_039117, DVH24_014596, DVH24_018234, DVH24_023275, DVH24_018974, DVH24_018973 -> mRNA decay by 5 to 3 exoribonuclease
DVH24_007522, DVH24_037368, DVH24_007221, DVH24_039751, DVH24_040661, DVH24_036607, DVH24_031647, DVH24_008550, DVH24_008630, DVH24_024717, DVH24_002607, DVH24_025725 -> Mixed, incl. Putative transcription factor GTE, bromodomain, and SMP-30/Gluconolactonase/LRE-like region
DVH24_037368, DVH24_036607, DVH24_031647, DVH24_008550, DVH24_024717, DVH24_025725 -> Putative transcription factor GTE, bromodomain, and Transmembrane protein 161A/B
DVH24_007301, DVH24_029495, DVH24_029545, DVH24_034877, DVH24_005634, DVH24_023953, DVH24_014287, LSM5-2, DVH24_039117, DVH24_014596, DVH24_018234, DVH24_023275, DVH24_018974, DVH24_018973 -> mRNA decay by 5 to 3 exoribonuclease
DVH24_016767, DVH24_019083, DVH24_036701, DVH24_036700, DVH24_009233, DVH24_041689, DVH24_035153, DVH24_007837, DVH24_015266, DVH24_015265, DVH24_014862, DVH24_015264, DVH24_038912, DVH24_038417, DVH24_023181 -> Mixed, incl. Frigida-like, and Zinc finger protein-like 1
DVH24_016767, DVH24_036700, DVH24_007837, DVH24_015265, DVH24_014862 -> Mixed, incl. Zinc finger protein-like 1, and Membrane-associating domain
DVH24_029495, DVH24_034877, DVH24_005634, DVH24_023953, DVH24_014596, DVH24_018234, DVH24_018974 -> Mixed, incl. Dcp1-like decapping family, and Dcp2, box A domain
DVH24_009233, DVH24_035153, DVH24_015264, DVH24_038912, DVH24_023181 -> Mixed, incl. Putative transcription factor GTE, bromodomain, and Flowering
DVH24_030703, DVH24_031283, DVH24_013316, DVH24_018629, DVH24_007559, DVH24_013076, DVH24_029154, DVH24_001826, DVH24_039882, DVH24_040332, DVH24_004804, DVH24_041570, DVH24_005591, DVH24_021821, DVH24_034763, DVH24_020039, DVH24_032641, DVH24_016135, DVH24_008568, DVH24_009732, DVH24_010770, DVH24_010246, DVH24_015359, DVH24_015170, DVH24_018212, DVH24_018278, DVH24_018213, DVH24_018196, DVH24_017775 -> Mixed, incl. Response to monoamine, and Flowering
DVH24_030703, DVH24_013316, DVH24_007559, DVH24_039882, DVH24_040332, DVH24_041570, DVH24_005591, DVH24_034763, DVH24_032641, DVH24_009732, DVH24_010246, DVH24_018212, DVH24_018278, DVH24_018213, DVH24_018196 -> Mixed, incl. Flowering, and Protein C2-DOMAIN ABA-RELATED
